Complex: Predicted complex SAE1-SCRN1-SUMO2-UBA2
Organism: Homo sapiens
Complex Portal accession: CPX-22451

Components:
1. SUMO2 (Small ubiquitin-related modifier 2, UniProt P61956)
2. SCRN1 (Secernin-1, UniProt Q12765)
3. SAE1 (SUMO-activating enzyme subunit 1, UniProt Q9UBE0)
4. UBA2 (SUMO-activating enzyme subunit 2, UniProt Q9UBT2)

hu.MAP: huMAP3_00864.1
Evidence: machine learning method evidence used in automatic assertion (ECO:0008004)